# ABC transporters - Thermacetogenium phaeum
KEGG pathway tpz02010
Organism: Thermacetogenium phaeum (Prokaryotes > Bacteria > Clostridia > Thermacetogenium)
Derived from the reference map by orthology, which does not show that the pathway is active here.
Class: Environmental Information Processing > Membrane transport

[Interactions and regulation (reference wiring, genes placed by orthology)]
  Orthophosphate is linked to the complex of pstB1 + pstA + pstC + pstS (relation type not given).
  Tungstate is linked to the complex of pstB2 + Tph_c27340 [tupB] + tupB (relation type not given).
  L-Glutamine is linked to the complex of glnQ + glnP + glnH (relation type not given).
  Molybdate is linked to the complex of modC/wtpC + modB/wtpB/Tph_c23560 [modB] + modA2/modA1 (relation type not given).
  Betaine/Choline/L-Proline is linked to the complex of opuCA2/opuCA1 + opuBB group (opuBB, opuCB2, opuCB1, Tph_c20160 [opuBD]) + opuCC/Tph_c20380 [opuC] (relation type not given).
  L-Valine/L-Leucine/L-Isoleucine is linked to the complex of braG + livG2/livG1 + Tph_c23750 [livM]/Tph_c00470 [livM] + braD2/braD1 + braC/Tph_c23730 [livK] (relation type not given).
  D-Methionine is linked to the complex of metN + metI + tpn32 (relation type not given).
  Zinc cation is linked to the complex of zurA + Tph_c22400 [znuB] + adcA (relation type not given).
  Cobalt ion is linked to the complex of cbiQ2/cbiQ3 + cbiM1/cbiM2 + cbiO1/cbiO2 + cbiN/Tph_c09460 [cbiN] (relation type not given).
  Nickel is linked to the complex of cbiQ2/cbiQ3 + cbiM1/cbiM2 + cbiO1/cbiO2 (relation type not given).
  Biotin is linked to the complex of Tph_c21030 [bioN] + cbiO3 + bioY (relation type not given).
  Biotin is linked to the complex of cbiQ1/cbiQ4 + bioY (relation type not given).

[Genes]
  tupB (Tph_c03980): ABC-type tungstate transport system, permease component TupB [K05772]
  Tph_c27340: putative phosphate ABC transporter, permease protein [K05773]
  pstB2 (Tph_c27330): phosphate import ATP-binding protein PstB [K06857; EC 7.3.2.6]
  modA2 (Tph_c26400): molybdate/tungstate ABC transport system substrate binding protein ModA [K02020]
  modA1 (Tph_c01600): molybdate ABC transporter, periplasmic molybdate-binding protein ModA [K02020]
  modB (Tph_c26410): molybdate/tungstate ABC transport system permease protein ModB [K02018]
  Tph_c23560: putative ABC-type transporter [K02018]
  wtpB (Tph_c01610): molybdate/tungstate transport system permease protein WtpB [K02018]
  modC (Tph_c26420): molybdate/tungstate ABC transport system ATP-binding protein ModC [K02017; EC 7.3.2.5]
  wtpC (Tph_c01620): molybdate/tungstate import ATP-binding protein WtpC [K02017; EC 7.3.2.5]
  opuCC (Tph_c20170): glycine betaine/carnitine/choline-binding protein [K05845]
  Tph_c20380: ABC-type glycine betaine transport system, substrate-binding domain protein [K05845]
  Tph_c20160: hypothetical protein [K05846]
  opuBB (Tph_c20390): choline transport system permease protein [K05846]
  opuCB2 (Tph_c20410): glycine betaine/carnitine/choline transport system permease protein [K05846]
  opuCB1 (Tph_c20190): glycine betaine/carnitine/choline transport system permease protein [K05846]
  opuCA2 (Tph_c20400): glycine betaine/carnitine/choline transport ATP-binding protein [K05847; EC 7.6.2.9]
  opuCA1 (Tph_c20180): glycine betaine/carnitine/choline transport ATP-binding protein [K05847; EC 7.6.2.9]
  pstS (Tph_c04830): phosphate-binding protein PstS [K02040]
  pstC (Tph_c04880): phosphate ABC transporter, permease protein [K02037]
  pstA (Tph_c04890): phosphate ABC transporter, permease protein [K02038]
  pstB1 (Tph_c04860): phosphate ABC transporter, ATP-binding protein PstB [K02036; EC 7.3.2.1]
  glnH (Tph_c22100): glutamine-binding periplasmic protein GlnH [K10036]
  glnP (Tph_c22110): glutamine transport system permease protein GlnP [K10037]
  glnQ (Tph_c22120): glutamine transport ATP-binding protein GlnQ [K10038; EC 7.4.2.1]
  Tph_c23730: leu/ile/val-binding protein [K01999]
  braC (Tph_c00450): leucine-, isoleucine-, valine-, threonine-, and alanine-binding protein BraC [K01999]
  braD2 (Tph_c23740): high-affinity branched-chain amino acid transport system permease protein BraD [K01997]
  braD1 (Tph_c00460): high-affinity branched-chain amino acid transport system permease protein BraD [K01997]
  Tph_c23750: branched chain amino acid ABC transporter permease [K01998]
  Tph_c00470: ABC transporter, permease protein [K01998]
  livG2 (Tph_c23760): high-affinity branched-chain amino acid transport ATP-binding protein LivG [K01995]
  livG1 (Tph_c00480): high-affinity branched-chain amino acid transport ATP-binding protein LivG [K01995]
  braG (Tph_c00490): high-affinity branched-chain amino acid transport ATP-binding protein BraG [K01996]
  tpn32 (Tph_c22620): lipoprotein TpN32 [K02073]
  metI (Tph_c22630): putative D-methionine transport system permease protein MetI [K02072]
  metN (Tph_c22640): methionine import ATP-binding protein MetN [K02071]
  adcA (Tph_c22420): zinc transport system zinc-binding lipoprotein AdcA [K09815]
  Tph_c22400: ABC-3 familiy transport protein [K09816]
  zurA (Tph_c22410): zinc uptake system ATP-binding protein ZurA [K09817; EC 7.2.2.20]
  Tph_c09460: putative membrane protein [K02009]
  cbiN (Tph_c05190): cobalt transport protein CbiN [K02009]
  cbiM1 (Tph_c05180): cobalamin biosynthesis protein CbiM [K02007]
  cbiM2 (Tph_c09470): cobalamin (vitamin B12) biosynthesis CbiM protein CbiM [K02007]
  cbiQ2 (Tph_c05200): cobalt ABC transporter, inner membrane subunit CbiQ [K02008]
  cbiQ3 (Tph_c09780): cobalt ABC transport system permease CbiQ [K02008]
  cbiO1 (Tph_c05210): cobalt ABC transporter, ATP-binding protein CbiO [K02006]
  cbiO2 (Tph_c09790): cobalt ABC transport system ATP-binding protein CbiO [K02006]
  bioY (Tph_c21010): protein BioY [K03523]
  Tph_c21030: cobalt transport protein [K16783]
  cbiO3 (Tph_c21020): cobalt import ATP-binding protein CbiO [K16784; EC 7.6.2.-]
  cbiQ1 (Tph_c03240): ABC-type cobalt transport system, permease component CbiQ [K16785]
  cbiQ4 (Tph_c04370): ABC-type cobalt import system, permease component [K16785]
  ftsX (Tph_c06540): cell division protein FtsX [K09811]
  ftsE (Tph_c06530): cell division ATP-binding protein FtsE [K09812]
  Tph_c27180: hypothetical protein [K16919]
  Tph_c10690: ABC transport system permease protein [K16919]
  Tph_c10680: ABC transport system ATP-binding protein [K16921]
  yfiB (Tph_c19120): ABC transporter ATP-binding protein YfiB [K18887]
  Tph_c19110: ABC transporter-like protein [K18888]
